Urate degradation in Povalibacter uvarum

Class: Purine metabolism. Proteins placed by automatic annotation (unreviewed entries).

Other members. Genes: HNQ60_004415 (A0A841HUL4)
